Carbohydrate-active enzymes of one genome, by CAZy family (locus or protein name [GenBank protein]).
Glycoside Hydrolases (GH) in 56 proteins; GlycosylTransferases (GT) in 41 proteins; Carbohydrate Esterases (CE) in 6 proteins; Carbohydrate-Binding Modules (CBM) in 8 proteins

GH1 (3): CPA47_05780 [QBR69575.1]; CPA47_04935 [QBR65667.1]; CPA47_12870 [QBR67104.1]
GH2 (3): CPA47_14295 [QBR67357.1]; CPA47_20235 (LacZ) [QBR68401.1]; CPA47_03515 [QBR65419.1]
GH3 (2): CPA47_09215 [QBR66449.1]; CPA47_10705 [QBR66727.1]
GH4 (3): CPA47_24395 [QBR69115.1]; CPA47_14920 [QBR67473.1]; CPA47_00110 [QBR64807.1]
GH8 (1): CPA47_01095 [QBR64983.1]
GH13 (4): CPA47_23265 (TreC) [QBR68927.1]; CPA47_00830 [QBR64938.1]; CPA47_12225 [QBR66990.1]; CPA47_15955 [QBR67661.1]
GH23 (5): CPA47_11450 [QBR66859.1]; CPA47_06685 [QBR65978.1]; CPA47_04600 [QBR65605.1]; CPA47_08040 [QBR66228.1]; CPA47_22140 [QBR69708.1]
GH23+CBM50+CBM50 (1): CPA47_20955 [QBR68525.1]
GH24 (2): CPA47_10990 [QBR66778.1]; CPA47_13895 [QBR67282.1]
GH25 (1): CPA47_09360 [QBR66477.1]
GH31 (4): CPA47_00310 [QBR64839.1]; CPA47_00350 [QBR64845.1]; CPA47_25790 [QBR69361.1]; CPA47_17700 [QBR67960.1]
GH32 (2): CPA47_07680 [QBR66162.1]; CPA47_04510 [QBR65591.1]
GH37 (2): CPA47_11500 (TreA) [QBR66867.1]; CPA47_01170 (TreF) [QBR64995.1]
GH38 (1): CPA47_18285 [QBR68060.1]
GH63 (1): CPA47_03495 [QBR65415.1]
GH65 (1): CPA47_12260 [QBR66997.1]
GH73 (1): CPA47_10555 (FlgJ) [QBR66697.1]
GH77 (1): CPA47_01845 [QBR65115.1]
GH102 (1): CPA47_05215 [QBR65713.1]
GH103 (1): CPA47_05855 [QBR65833.1]
GH104 (5): CPA47_17100 [QBR67851.1]; CPA47_09545 [QBR66512.1]; CPA47_07945 [QBR66210.1]; CPA47_12605 [QBR67055.1]; CPA47_06290 [QBR65906.1]
GH108 (1): CPA47_27580 [QBR69866.1]
GH127 (1): CPA47_00755 [QBR64923.1]
GH186 (2): CPA47_10395 (MdoG) [QBR69607.1]; CPA47_13535 (MdoD) [QBR67221.1]
GHnc (3): CPA47_00835 [QBR64939.1]; CPA47_27525 [QBR69844.1]; CPA47_10655 [QBR66717.1]
GT2 (10): CPA47_00590 [QBR64891.1]; CPA47_08535 [QBR66322.1]; CPA47_10400 [QBR66666.1]; CPA47_16730 (fragment) [QBR69670.1]; CPA47_10275 (PgaC) [QBR66645.1]; CPA47_16855 [QBR67804.1]; CPA47_20150 [QBR68387.1]; CPA47_01085 (BcsA) [QBR64981.1]; CPA47_16875 [QBR67808.1]; CPA47_16740 [QBR67781.1]
GT4 (5): CPA47_16735 [QBR67780.1]; CPA47_00525 [QBR64878.1]; CPA47_16800 (WcaL) [QBR67793.1]; CPA47_16830 (WcaI) [QBR67799.1]; CPA47_16865 (WcaC) [QBR67806.1]
GT5 (1): CPA47_01765 [QBR65102.1]
GT8 (3): CPA47_00540 [QBR64881.1]; CPA47_00550 [QBR64883.1]; CPA47_00535 [QBR64880.1]
GT9 (3): CPA47_00565 [QBR64886.1]; CPA47_00520 [QBR64877.1]; CPA47_00570 [QBR64887.1]
GT19 (1): CPA47_21105 [QBR68548.1]
GT20 (1): CPA47_15790 [QBR67633.1]
GT25 (1): CPA47_00555 [QBR64884.1]
GT26 (1): CPA47_26280 [QBR69444.1]
GT28 (1): CPA47_21580 (MurG) [QBR68637.1]
GT30 (1): CPA47_00515 [QBR64876.1]
GT35 (2): CPA47_01770 [QBR65103.1]; CPA47_01840 [QBR65114.1]
GT51 (4): CPA47_01975 [QBR65139.1]; CPA47_21275 (MrcB) [QBR68580.1]; CPA47_02860 [QBR65301.1]; CPA47_06885 [QBR66017.1]
GT56 (1): CPA47_26290 [QBR69446.1]
GT83 (1): CPA47_08520 [QBR66319.1]
GT107+GT107 (1): CPA47_04220 [QBR65547.1]
GT119 (2): CPA47_18735 [QBR68134.1]; CPA47_21585 [QBR68638.1]
GT120 (1): CPA47_26285 [QBR69445.1]
GT121 (1): CPA47_00560 [QBR64885.1]
CE4+GH153 (1): CPA47_10280 (PgaB) [QBR66646.1]
CE8 (1): CPA47_17995 [QBR68012.1]
CE9 (2): CPA47_03210 (NagA) [QBR65366.1]; CPA47_18570 [QBR68111.1]
CE11 (1): CPA47_21550 (LpxC) [QBR68631.1]
CEnc (1): CPA47_22625 [QBR69713.1]
CBM34+GH13 (1): CPA47_19950 [QBR68350.1]
CBM48+GH13 (2): CPA47_01750 [QBR65099.1]; CPA47_01755 [QBR65100.1]
CBM50 (4): CPA47_05610 [QBR65789.1]; CPA47_05025 [QBR65683.1]; CPA47_15595 [QBR67597.1]; CPA47_06035 [QBR65864.1]

This is Escherichia coli 103.